Peptidoglycan biosynthesis in Corynebacterium incognitum
Subsystem of 2754725.3 (emmamglass/ProbioticsAndWomensHealth), a genome-scale metabolic model of Corynebacterium incognitum. It holds 8 reactions and 11 genes.
The model file names no subsystems; reactions are grouped by the subsystem or pathway that their identifiers have in BiGG, VMH, KEGG or MetaCyc, so a group may be only a fragment of its pathway.
The model names genes by KEGG entries, such as slac:SKTS_14590. These are probably homologs, not this organism's own genes.

reaction | equation | compartment | EC | gene rule | PMID
rxn03140_c: Udp-N-Acetylmuramoyl-L-Alanyl-D-Glutamyl-L-Lysine:Alanyl-D-Alanine Ligase (Adp-Forming) | UDP-N-acetylmuramoyl-L-alanyl-D-glutamyl-L-lysine + ATP + Ala-Ala <=> UDP-N-acetylmuramoyl-L-alanyl-D-glutamyl-L-lysyl-D-alanyl-D-alanine + ADP + Phosphate + H+ | cytosol | 6.3.2.10 | slac:SKTS_14590 or upv:EJN92_15375 or hmo:HM1_1592 or csta:CSTAT_04800 or halk:CUU95_12670 | -
rxn03901_c: Undecaprenyl-diphosphate phosphohydrolase | Bactoprenyl diphosphate + H2O => Phosphate + 2 H+ + Undecaprenylphosphate | cytosol | 3.6.1.27 | rge:RGE_24940 or ccg:CCASEI_07280 | -
rxn03903_c: Udpmurac(Oyl-L-Ala-D-Gamma-Glu-L-Lys-D-Ala-D-Ala):Undecaprenyl-Phosphate Phospho-N-Acetylmuramoyl-Pentapeptide-Transferase | UDPMurAc(oyl-L-Ala-D-gamma-Glu-L-Lys-D-Ala-D-Ala) + Undecaprenylphosphate <=> MurAc(oyl-L-Ala-D-gamma-Glu-L-Lys-D-Ala-D-Ala)-diphospho- undecaprenol + UMP | cytosol | 2.7.8.13 | cstr:CBE89_05080 | -
rxn03904_c: Udp-N-Acetylmuramoyl-L-Alanyl-Gamma-D-Glutamyl-Meso-2,6-Diaminopimeloyl-D-Alanyl-D-Alanine:Undecaprenyl-Phosphate Phospho-N-Acetylmuramoyl-Pentapeptide-Transferase | Undecaprenylphosphate + UDP-N-acetylmuramoyl-L-alanyl-D-glutamyl-6-carboxy-L-lysyl-D-alanyl- D-alanine <=> UMP + Undecaprenyl-diphospho-N-acetylmuramoyl-L-alanyl-D-glutamyl-meso-2-6-diaminopimeloyl-D-alanyl-D-alanine | cytosol | 2.7.8.13 | cstr:CBE89_05080 | -
rxn03408_c: Udp-N-Acetyl-D-Glucosamine:Undecaprenyl-Diphospho-N-Acetylmuramoyl-L-Alanyl-Gamma-D-Glutamyl-Meso-2,6-Diaminopimeloyl-D-Alanyl-D-Alanine 4-Beta-N-Acetylglucosaminlytransferase | Undecaprenyl-diphospho-N-acetylmuramoyl-L-alanyl-D-glutamyl-meso-2-6-diaminopimeloyl-D-alanyl-D-alanine + UDP-N-acetylglucosamine <=> Undecaprenyl-diphospho-N-acetylmuramoyl--N-acetylglucosamine-L-ala-D-glu-meso-2-6-diaminopimeloyl-D-ala-D-ala + UDP | cytosol | 2.4.1.227 | lxy:O159_16300 or rrz:CS378_09840 or csx:CSING_09075 | -
rxn03933_c: Udp-N-Acetyl-D-Glucosamine:N-Acetyl-Alpha-D-Muramyl(Oyl-L-Ala-Gamma-D-Glu-L-Lys-D-Ala-D-Ala)-Diphosphoundecaprenol 4-Beta-N-Acetylglucosaminlytransferase | MurAc(oyl-L-Ala-D-gamma-Glu-L-Lys-D-Ala-D-Ala)-diphospho- undecaprenol + UDP-N-acetylglucosamine <=> Undecaprenyl-diphospho-N-acetylmuramoyl-(N-acetylglucosamine)-L-alanyl-gamma-D-glutamyl-L-lysyl-D-alanyl-D-alanine + UDP | cytosol | 2.4.1.227 | lxy:O159_16300 or rrz:CS378_09840 or csx:CSING_09075 | -
rxn02010_c: UDP-N-acetylmuramoyl-L-alanyl-D-glutamate:L-lysine ligase | ATP + L-Lysine + UDP-N-acetylmuramoyl-L-alanyl-D-glutamate => UDP-N-acetylmuramoyl-L-alanyl-gamma-D-glutamyl-L-lysine + ADP + Phosphate + H+ | cytosol | 6.3.2.7 | - | -
rxn03141_c: UDP-N-acetylmuramoyl-L-alanyl-D-glutamyl-L-lysine:alanyl-D-alanine | ATP + Ala-Ala + UDP-N-acetylmuramoyl-L-alanyl-gamma-D-glutamyl-L-lysine => UDPMurAc(oyl-L-Ala-D-gamma-Glu-L-Lys-D-Ala-D-Ala) + ADP + Phosphate + H+ | cytosol | 6.3.2.10 | - | -

Genes: lxy:O159_16300, rrz:CS378_09840, csx:CSING_09075, slac:SKTS_14590, upv:EJN92_15375, hmo:HM1_1592, csta:CSTAT_04800, halk:CUU95_12670, rge:RGE_24940, ccg:CCASEI_07280, cstr:CBE89_05080